Inorganic nutrients metabolism

Organism: Corchorus olitorius
Source: Plant Reactome R-COL-5368291; GO: metabolic process (GO:0008152)

Inferred computationally, by protein orthology, from the curated rice pathway; names of forms and residue numbers follow that pathway's proteins.

Parent pathway: Metabolism and regulation
Sub-pathways:
- Ammonia assimilation cycle
- Cyanate degradation
- Nitrate assimilation
- Sulfate activation for sulfonation
- Response to iron deficiency

Participating genes (sub-pathways included) (30): A0A1R3G7I2, A0A1R3G8D7, A0A1R3GK17, A0A1R3GKC7, A0A1R3GQ87, A0A1R3GQ93, A0A1R3GY29, A0A1R3GYQ3, A0A1R3GZF9, A0A1R3HBH2, A0A1R3HBJ8, A0A1R3HDE5, A0A1R3HH53, A0A1R3HTJ8, A0A1R3HVA2, A0A1R3HYM3, A0A1R3I5U9, A0A1R3ICG4, A0A1R3IS79, A0A1R3J9H1, A0A1R3J9N4, A0A1R3JKJ9, A0A1R3JSK3, A0A1R3JXN8, A0A1R3K9K7, A0A1R3K9L3, A0A1R3KQL9, A0A1R3KQM5, A0A1R3KTB8, A0A1R3KYI8